Arginine and proline metabolism - Candidatus Moanibacter tarae
KEGG pathway mtar00330
Organism: Candidatus Moanibacter tarae (Prokaryotes > Bacteria > Verrucomicrobiota > Moanibacter)
Derived from the reference map by orthology, which does not show that the pathway is active here.
Class: Metabolism > Amino acid metabolism

[Proline biosynthesis, glutamate => proline (module M00015, complete in this genome)]
1. L-Glutamate => L-Glutamyl 5-phosphate. ATP + L-Glutamate <=> ADP + L-Glutamyl 5-phosphate (R00239, EC 2.7.2.11). Catalysed by glutamate 5-kinase: proB (DF168_01826).
2. L-Glutamyl 5-phosphate => L-Glutamate 5-semialdehyde. L-Glutamate 5-semialdehyde + Orthophosphate + NADP+ <=> L-Glutamyl 5-phosphate + NADPH + H+ (R03313, EC 1.2.1.41). Catalysed by glutamate-5-semialdehyde dehydrogenase: proA_7 (DF168_01929).
3. L-Glutamate 5-semialdehyde <=> (S)-1-Pyrroline-5-carboxylate. L-Glutamate 5-semialdehyde <=> (S)-1-Pyrroline-5-carboxylate + H2O (R03314). Non-enzymatic.
4. (S)-1-Pyrroline-5-carboxylate <=> L-Proline. L-Proline + NADP+ <=> (S)-1-Pyrroline-5-carboxylate + NADPH + H+ (R01251, EC 1.5.1.2). Catalysed by pyrroline-5-carboxylate reductase: proC (DF168_00791).

[Polyamine biosynthesis, arginine => agmatine => putrescine => spermidine (module M00133, partly present)]
1. L-Arginine => Agmatine. Reaction R00566. No gene is listed for this step.
2. Agmatine => Putrescine. Reaction R01157. No gene is listed for this step.
3. New starting compound: S-Adenosyl-L-methionine => S-Adenosylmethioninamine. S-Adenosyl-L-methionine + H+ <=> S-Adenosylmethioninamine + CO2 (R00178, EC 4.1.1.50). Catalysed by S-adenosylmethionine decarboxylase: speH (DF168_01964).
4. S-Adenosylmethioninamine + Putrescine => Spermidine. S-Adenosylmethioninamine + Putrescine <=> 5'-Methylthioadenosine + Spermidine (R01920, EC 2.5.1.16). Catalysed by spermidine synthase: speE (DF168_01957).

[Further reactions]
* (S)-1-Pyrroline-5-carboxylate <=> L-Proline. L-Proline + NAD+ <=> (S)-1-Pyrroline-5-carboxylate + NADH + H+ (R01248, EC 1.5.1.2). Catalysed by pyrroline-5-carboxylate reductase: proC.
* 4-Guanidinobutanamide => 4-Guanidinobutanoate. 4-Guanidinobutanamide + H2O <=> 4-Guanidinobutanoate + Ammonia (R03180, EC 3.5.1.4). Catalysed by amidase: aam_1 (DF168_00687), aam_2 (DF168_01032).
* N-Carbamoylputrescine => Putrescine. N-Carbamoylputrescine + H2O <=> Putrescine + CO2 + Ammonia (R01152, EC 3.5.1.53). Catalysed by N-carbamoylputrescine amidase: nitA (DF168_00044).
* Creatinine <=> Creatine. Creatinine + H2O <=> Creatine (R01884, EC 3.5.2.10). Catalysed by creatinine amidohydrolase: mftE_1 (DF168_00396), mftE_2 (DF168_00398), crnA_1 (DF168_01761), mftE_3 (DF168_01766), crnA_2 (DF168_02116).
* N-Methylhydantoin <=> N-Carbamoylsarcosine. ATP + N-Methylhydantoin + 2 H2O <=> ADP + Orthophosphate + N-Carbamoylsarcosine (R03187, EC 3.5.2.14). Catalysed by N-methylhydantoinase A: apc3 (DF168_01457); N-methylhydantoinase B: apc4 (DF168_01456).
* L-1-Pyrroline-3-hydroxy-5-carboxylate => Hydroxyproline. Hydroxyproline + NAD+ <=> L-1-Pyrroline-3-hydroxy-5-carboxylate + NADH + H+ (R03291, EC 1.5.1.2). Catalysed by pyrroline-5-carboxylate reductase: proC.
* L-1-Pyrroline-3-hydroxy-5-carboxylate => Hydroxyproline. Hydroxyproline + NADP+ <=> L-1-Pyrroline-3-hydroxy-5-carboxylate + NADPH + H+ (R03293, EC 1.5.1.2). Catalysed by pyrroline-5-carboxylate reductase: proC.

[Modules complete in this genome]
* Proline biosynthesis, glutamate => proline (M00015)
